NAD metabolism in Vibrio fluvialis PG41
Subsystem of AGORA2 Vibrio fluvialis PG41, a genome-scale metabolic model of Vibrio fluvialis PG41, version 2.01. It holds 18 reactions and 21 genes.

1. L-aspartate oxidase (ASPO1), EC 1.4.3.16
   L-aspartate + H2O + O2 -> Hydrogen peroxide + Ammonium + Oxaloacetate  (cytosol)
   Genes: g.210314.CDS.4824
   MetaNetX MNXR81763

2. L-aspartate oxidase (ASPO6), EC 1.4.3.16
   L-aspartate + O2 -> Hydrogen peroxide + H+ + Iminoaspartate  (cytosol)
   Genes: g.210314.CDS.4824
   MetaNetX MNXR81767

3. quinolinate synthase (QULNS), EC 4.1.99.-
   Dihydroxyacetone phosphate + Iminoaspartate -> 2 H2O + phosphate + quinolinate(2-)  (cytosol)
   Genes: g.210314.CDS.760
   MetaNetX MNXR84092

4. Nicotinate-Nucleotide Diphosphorylase (Carboxylating) (NNDPR), EC 2.4.2.19
   2 H+ + 5-Phospho-alpha-D-ribose 1-diphosphate + quinolinate(2-) -> CO2 + Nicotinate D-ribonucleotide + Diphosphate  (cytosol)
   Genes: g.210314.CDS.4120
   Rhea 12736; KEGG R03348; MetaNetX MNXR101980

5. Nicotinate-Nucleotide Adenylyltransferase (NNATr), EC 2.7.7.1, 2.7.7.18
   ATP + H+ + Nicotinate D-ribonucleotide -> Deamino-NAD+ + Diphosphate  (cytosol)
   Genes: ((g.210314.CDS.990 or g.210314.CDS.3606)) or ((g.210314.CDS.3606 or g.210314.CDS.990))
   Rhea 22863; KEGG R03005; MetaNetX MNXR101978

6. NAD synthase (nh3) (NADS1), EC 6.3.1.5, 6.3.5.1
   ATP + Deamino-NAD+ + Ammonium -> AMP + H+ + NAD+ + Diphosphate  (cytosol)
   Genes: g.210314.CDS.623 or g.210314.CDS.3820
   Rhea 21191; KEGG R00189; MetaNetX MNXR101897

7. NAD Synthase (Glutamine-Hydrolysing) (NADS2), EC 6.3.5.1
   ATP + Deamino-NAD+ + L-glutamine + H2O -> AMP + L-glutamate + H+ + NAD+ + Diphosphate  (cytosol)
   Genes: g.210314.CDS.3820
   Rhea 24387; KEGG R00257; MetaNetX MNXR97678

8. Nicotinate-nucleotide dimethylbenzimidazole phosphoribosyltransferase (NNDMBRT), EC 2.4.2.21
   5,6-Dimethylbenzimidazole + Nicotinate D-ribonucleotide -> N1-(5-Phospho-alpha-D-ribosyl)-5,6-dimethylbenzimidazole + H+ + Nicotinate  (cytosol)
   Genes: g.210314.CDS.535
   MetaNetX MNXR3837

9. NAPRTase (NAPRT), EC 2.4.2.11
   H+ + Nicotinate + 5-Phospho-alpha-D-ribose 1-diphosphate -> Nicotinate D-ribonucleotide + Diphosphate  (cytosol)
   Genes: g.210314.CDS.2600 or g.210314.CDS.3935
   MetaNetX MNXR101910

10. Nicotinate D-Ribonucleotide Phosphohydrolase (NT5C), EC 3.1.3.-, 3.1.3.5
   H2O + Nicotinate D-ribonucleotide -> Nicotinate D-ribonucleoside + phosphate  (cytosol)
   Genes: g.210314.CDS.3525 or g.210314.CDS.1312
   Rhea 30938; KEGG R03346; MetaNetX MNXR102027

11. nucleotide phosphatase (NP1_r), EC 2.4.2.1
   H+ + Nicotinate + alpha-D-Ribose 1-phosphate <-> Nicotinate D-ribonucleoside + phosphate  (cytosol)
   Genes: g.210314.CDS.2200 or g.210314.CDS.2520
   MetaNetX MNXR3856

12. NAD Kinase (NADK), EC 2.7.1.23
   ATP + NAD+ -> ADP + H+ + NADP+  (cytosol)
   Genes: g.210314.CDS.710
   Rhea 18632; KEGG R00104; MetaNetX MNXR101882

13. NAD kinase (dTTP) (NADK2), EC 2.7.1.23
   dTTP + NAD+ -> dTDP + H+ + NADP+  (cytosol)
   Genes: g.210314.CDS.710
   MetaNetX MNXR94325

14. nicotinamide-nucleotide adenylyltransferase (NMNAT), EC 2.7.7.1, 2.7.7.18
   ATP + H+ + NMN -> NAD+ + Diphosphate  (cytosol)
   Genes: g.210314.CDS.990 or g.210314.CDS.3606
   Rhea 21363; KEGG R00137; MetaNetX MNXR95841

15. NMN phosphatase (NMNPH), EC 3.1.3.2
   ADP + H+ + NMN -> ATP + N-Ribosylnicotinamide  (cytosol)
   Genes: g.210314.CDS.4270
   MetaNetX MNXR4644

16. Purine-Nucleoside Phosphorylase (PNP), EC 2.4.2.-, 2.4.2.1
   phosphate + N-Ribosylnicotinamide <-> H+ + Nicotinamide + alpha-D-Ribose 1-phosphate  (cytosol)
   Genes: g.210314.CDS.2520 or g.210314.CDS.2200
   KEGG R02294; MetaNetX MNXR103048

17. nicotinamidase (NNAM), EC 3.5.1.19
   H2O + Nicotinamide -> Nicotinate + Ammonium  (cytosol)
   Genes: g.210314.CDS.4546 or g.210314.CDS.4406
   MetaNetX MNXR83458

18. NAD(P) transhydrogenase (B-specific) (THD1), EC 1.6.1.1
   NAD+ + NADPH <-> NADH + NADP+  (cytosol)
   Genes: ((g.210314.CDS.4501)) or ((g.210314.CDS.1735)) or ((g.210314.CDS.1340))
   MetaNetX MNXR3771